Organism: Zostera marina
Source: MapMan bin assignment (PLAZA 5.0)

Genes assigned to this bin (1):
- Zosma03g28440

MapMan bin: RNA processing > pre-mRNA splicing > U2-type-intron-specific major spliceosome > U5 small nuclear ribonucleoprotein particle (snRNP) > protein factor (PRPF6/PRP1/STA1)
Identifier: 16.2.1.4.5
Parent bin: RNA processing > pre-mRNA splicing > U2-type-intron-specific major spliceosome > U5 small nuclear ribonucleoprotein particle (snRNP)
